Organism: Schrenkiella parvula
Source: MapMan bin assignment (PLAZA 5.0)

Genes assigned to this bin (1):
- Sp6g05910

MapMan bin: Coenzyme metabolism > FMN/FAD biosynthesis > pyrimidine phosphatase (PyrP)
Identifier: 7.10.6
Parent bin: Coenzyme metabolism > FMN/FAD biosynthesis
